# External stimuli response > pathogen > pattern-triggered immunity (PTI) network > bacterial elicitor response > protein kinase (PCRK)

Organism: Fragaria vesca
Source: MapMan bin assignment (PLAZA 5.0)

Genes assigned to this bin (3):
- FvH4_6g16160
- FvH4_7g18950
- FvH4_3g36210

Identifier: 26.9.1.1.3
Parent bin: External stimuli response > pathogen > pattern-triggered immunity (PTI) network > bacterial elicitor response
